# Cell cycle organisation > mitosis and meiosis > chromosome segregation > centromere assembly and maintenance > chromosome passenger complex (CPC) > component BORR

Organism: Fragaria vesca
Source: MapMan bin assignment (PLAZA 5.0)

Genes assigned to this bin (2):
- FvH4_1g21950
- FvH4_1g25670

Identifier: 13.3.2.2.1.3
Parent bin: Cell cycle organisation > mitosis and meiosis > chromosome segregation > centromere assembly and maintenance > chromosome passenger complex (CPC)
